Aromatic Compounds Degradation, B Ketoadipate pathway in Loktanella cinnabarina LL 001
Subsystem of EMBL GEMs Loktanella cinnabarina LL 001, a genome-scale metabolic model of Loktanella cinnabarina LL 001. It holds 5 reactions and 1 gene.
The model file names no subsystems; reactions are grouped by the subsystem or pathway that their identifiers have in BiGG, VMH, KEGG or MetaCyc, so a group may be only a fragment of its pathway.

1. 4 hydroxybenzoate NADPHoxygen oxidoreductase  3 hydroxylating, EC 1.14.13.33
   4-Hydroxybenzoate + H+ + Nicotinamide adenine dinucleotide phosphate - reduced + O2 => H2O + Nicotinamide adenine dinucleotide phosphate + 3,4-Dihydroxybenzoate  (cytosol)

2. Protocatechuate 3 4 dioxygenase, EC 1.13.11.3
   O2 + 3,4-Dihydroxybenzoate => 2 H+ + Cis,cis-Butadiene-1,2,4-tricarboxylate  (cytosol)

3. MUCCY kt, EC 5.5.1.2
   H+ + Cis,cis-Butadiene-1,2,4-tricarboxylate => 4-Carboxymuconolactone  (cytosol)

4. 4CMLCL kt, EC 4.1.1.44
   H+ + 4-Carboxymuconolactone => CO2 + 5-Oxo-4,5-dihydrofuran-2-acetate  (cytosol)

5. 3-oxoadipate enol-lactone hydrolase, EC 3.1.1.24
   H2O + 5-Oxo-4,5-dihydrofuran-2-acetate => H+ + 3-Oxoadipate  (cytosol)
   Genes: WP_021694790.1